Carnitine biosynthesis in Perca flavescens

Class: Amine and polyamine biosynthesis. Proteins placed by automatic annotation (unreviewed entries).

Member: trimethyllysine dioxygenase (EC 1.14.11.8). Genes: EPR50_G00135800 (A0A484CS27)
  N(6),N(6),N(6)-trimethyl-L-lysine + 2-oxoglutarate + O2 = (3S)-3-hydroxy-N(6),N(6),N(6)-trimethyl-L-lysine + succinate + CO2 [RHEA:14181]
Member: gamma-butyrobetaine dioxygenase (EC 1.14.11.1). Genes: EPR50_G00001820 (A0A484DP60)
  4-(trimethylamino)butanoate + 2-oxoglutarate + O2 = carnitine + succinate + CO2 [RHEA:24028]
